Pathway: DNA replication - Shewanella mangrovisoli
KEGG pathway smay03030
Organism: Shewanella mangrovisoli (Prokaryotes > Bacteria > other Gammaproteobacteria > Shewanella)
Genes are placed on KEGG's reference pathway by orthology. The organism may not use every step.
Class: Genetic Information Processing > Replication and repair

Genes
K0H60_08185: 3'-5' exonuclease [K02342; EC 2.7.7.7]
K0H60_11240: 3'-5' exonuclease [K02342; EC 2.7.7.7]
dnaQ (K0H60_11615): DNA polymerase III subunit epsilon [K02342; EC 2.7.7.7]
dnaE (K0H60_14100): DNA polymerase III subunit alpha [K02337; EC 2.7.7.7]
dnaX (K0H60_12305): DNA polymerase III subunit gamma/tau [K02343; EC 2.7.7.7]
holB (K0H60_09160): DNA polymerase III subunit delta' [K02341; EC 2.7.7.7]
holA (K0H60_05275): DNA polymerase III subunit delta [K02340; EC 2.7.7.7]
K0H60_06065: DNA polymerase III subunit chi [K02339; EC 2.7.7.7]
dnaN (K0H60_00250): DNA polymerase III subunit beta [K02338; EC 2.7.7.7]
dnaB (K0H60_03850): replicative DNA helicase [K02314; EC 5.6.2.3]
dnaG (K0H60_15445): DNA primase [K02316; EC 2.7.7.101]
ssb (K0H60_17980): single-stranded DNA-binding protein [K03111]
rnhA (K0H60_11620): ribonuclease HI [K03469; EC 3.1.26.4]
rnhB (K0H60_14105): ribonuclease HII [K03470; EC 3.1.26.4]
ligA (K0H60_08145): NAD-dependent DNA ligase LigA [K01972; EC 6.5.1.2]
